A KEGG organism pathway
Organism: Pseudomonas yamanorum (Prokaryotes > Bacteria > other Gammaproteobacteria > Pseudomonas)
Projected from a reference pathway through KEGG orthologs, so not all of it need apply to this organism.

## Reactions
* 4-Methylcatechol => 3-Methyl-cis,cis-hexadienedioate. 4-Methylcatechol + Oxygen <=> 3-Methyl-cis,cis-hexadienedioate (R05299, EC 1.13.11.1). Catalysed by catechol 1,2-dioxygenase: AK972_5209.
* 3-Methyl-cis,cis-hexadienedioate => 4-Methylmuconolactone. 4-Methylmuconolactone <=> 3-Methyl-cis,cis-hexadienedioate (R05300, EC 5.5.1.1). Catalysed by muconate cycloisomerase: AK972_5211.
* 3-Methyl-cis,cis-hexadienedioate <=> 3-Methylmuconolactone (R09229, EC 5.5.1.1). Catalysed by muconate cycloisomerase: AK972_5211.

## Compounds on the reference map, across all species
Succinyl-CoA; 4-Hydroxybenzoate; Benzoate; 3,4-Dihydroxybenzoate; Benzaldehyde; Benzoyl-CoA; Benzyl alcohol; 3-Hydroxybenzoate; 4-Hydroxybenzaldehyde; Toluene; 3-Cresol; 4-Cresol; o-Cresol; 4-Sulfobenzoate; 2,3-Dihydroxytoluene; 3-Hydroxybenzaldehyde; 3-Hydroxybenzyl alcohol; 3-Methyl-cis,cis-hexadienedioate; 3-Methylmuconolactone; 4-Methylmuconolactone; Toluene-cis-dihydrodiol; Toluene-4-sulfonate; 4-Sulfobenzyl alcohol; 4-Sulfobenzaldehyde; 4-Methylcatechol; Benzylsuccinate; Benzylsuccinyl-CoA; E-Phenylitaconyl-CoA; (2S)-[(R)-Hydroxy(phenyl)methyl]succinyl-CoA; (S)-2-Benzoylsuccinyl-CoA; 2,4-Dimethylphenol; 2,4-Dichlorotoluene; 4,6-Dichloro-3-methyl-cis-1,2-dihydroxycyclohexa-3,5-diene; 4,6-Dichloro-3-methylcatechol; 3,5-Dichloro-2-methylmuconate; 2-Chloro-5-methyl-cis-dienelactone; 2-Chloro-5-methylmaleylacetate; 5-Methylmaleylacetate; 2-Methyl-3-oxoadipate; 3,5-Dichloro-2-methylmuconolactone; 3-Chloro-2-methyldienelactone; 3-Chloro-2-methylmaleylacetate; 4-Methyl-3-oxoadipate-enol-lactone; 4-Methyl-3-oxoadipate; 4-Hydroxy-3-methylbenzaldehyde; 4-Hydroxy-3-methylbenzoate; 4-Hydroxyisophthalate

The pathway described above: Toluene degradation - Pseudomonas yamanorum
KEGG pathway pym00623
Class: Metabolism > Xenobiotics biodegradation and metabolism

## Related pathways
* Benzoate degradation; Xylene degradation
